Organism: Natronorubrum aibiense. Proteins placed by automatic annotation (unreviewed entries).

Sub-pathway: AMP from ADP
Step 1 of 1: adenylate kinase (EC 2.7.4.3). Genes: adk (GCU68_16210, A0A5P9P756)
  AMP + ATP = 2 ADP [RHEA:12973]

Pathway: AMP biosynthesis via salvage pathway (purine metabolism) in Natronorubrum aibiense.
